Endometrial cancer - Pan troglodytes (chimpanzee)
KEGG pathway ptr05213
Organism: Pan troglodytes (chimpanzee) (Eukaryotes > Animals > Mammals > Primates)
The steps and any description are KEGG's general ones. This genome's genes are matched to them by orthology.
Class: Human Diseases > Cancer: specific types

Endometrial cancer (EC) is the most common gynaecological malignancy and the fourth most common malignancy in women in the developed world after breast, colorectal and lung cancer. Two types of endometrial carcinoma are distinguished with respect to biology and clinical course. Type-I carcinoma is related to hyperestrogenism by association with endometrial hyperplasia, frequent expression of estrogen and progesterone receptors and younger age, whereas type-II carcinoma is unrelated to estrogen, associated with atrophic endometrium, frequent lack of estrogen and progesterone receptors and older age. The morphologic differences in these cancers are mirrored in their molecular genetic profile with type I showing defects in DNA-mismatch repair and mutations in PTEN, K-ras, and beta-catenin, and type II showing aneuploidy, p53 mutations, and her2/neu amplification.

## Interactions and regulation (reference wiring, genes placed by orthology)
* PTEN has lost its interaction with Phosphatidylinositol-3,4,5-trisphosphate.
* EGF activates EGFR.
* EGFR activates PIK3CA group (PIK3CA, PIK3CD, PIK3CB, PIK3R3, PIK3R1, PIK3R2) and GRB2.
* GRB2 activates SOS1/SOS2.
* SOS1/SOS2 activates HRAS/KRAS/NRAS.
* HRAS/KRAS/NRAS activates BRAF/RAF1/ARAF.
* BRAF/RAF1/ARAF activates MAP2K1/MAP2K2 by phosphorylation.
* MAP2K1/MAP2K2 activates MAPK3/MAPK1 by phosphorylation.
* MAPK3/MAPK1 activates ELK1 by phosphorylation.
* PIK3CA group is linked to PDPK1/112205915 [PDPK1] and ILK via Phosphatidylinositol-3,4,5-trisphosphate.
* ILK activates AKT2/AKT1/AKT3 by phosphorylation.
* AKT2/AKT1/AKT3 inhibits CASP9, BAD and FOXO3 by phosphorylation.
* PDPK1/112205915 [PDPK1] activates AKT2/AKT1/AKT3 by phosphorylation.
* KRAS activates BRAF/RAF1/ARAF.
* The complex of AXIN1/AXIN2 + GSK3B + APC/APC2 has lost its interaction with CTNNB1.
* CTNNB1 activates TCF7 group (TCF7, TCF7L1, TCF7L2, LEF1).
* TCF7 group induces expression of MYC and CCND1.
* TP53 has lost its interaction with CDKN1A, GADD45G/GADD45B/GADD45A, BAX, BAK1, DDB2 and POLK.

## Genes
* EGF (461435): pro-epidermal growth factor isoform X3 [K04357]
* EGFR (463415): epidermal growth factor receptor isoform X2 [K04361; EC 2.7.10.1]
* PIK3CA (460858): phosphatidylinositol 4,5-bisphosphate 3-kinase catalytic subunit alpha isoform [K00922; EC 2.7.1.153]
* PIK3CD (457922): phosphatidylinositol 4,5-bisphosphate 3-kinase catalytic subunit delta isoform isoform X1 [K00922; EC 2.7.1.153]
* PIK3CB (471079): phosphatidylinositol 4,5-bisphosphate 3-kinase catalytic subunit beta isoform isoform X1 [K00922; EC 2.7.1.153]
* PIK3R3 (456565): phosphatidylinositol 3-kinase regulatory subunit gamma isoform X2 [K02649]
* PIK3R1 (461836): phosphatidylinositol 3-kinase regulatory subunit alpha isoform X2 [K02649]
* PIK3R2 (455855): phosphatidylinositol 3-kinase regulatory subunit beta [K02649]
* PTEN (466142): phosphatidylinositol 3,4,5-trisphosphate 3-phosphatase and dual-specificity protein phosphatase PTEN isoform X1 [K01110; EC 3.1.3.16, 3.1.3.48, 3.1.3.67]
* PDPK1 (467875): 3-phosphoinositide-dependent protein kinase 1 isoform X1 [K06276; EC 2.7.11.1]
* 112205915: LOW QUALITY PROTEIN: putative 3-phosphoinositide-dependent protein kinase 2 [K06276; EC 2.7.11.1]
* ILK (748941): integrin-linked protein kinase isoform X1 [K06272; EC 2.7.11.1]
* AKT2 (456035): RAC-beta serine/threonine-protein kinase isoform X4 [K04456; EC 2.7.11.1]
* AKT1 (740898): RAC-alpha serine/threonine-protein kinase isoform X1 [K04456; EC 2.7.11.1]
* AKT3 (100609583): RAC-gamma serine/threonine-protein kinase [K04456; EC 2.7.11.1]
* CASP9 (456457): caspase-9 isoform X2 [K04399; EC 3.4.22.62]
* BAD (100615623): bcl2-associated agonist of cell death [K02158]
* FOXO3 (462921): forkhead box protein O3 [K09408]
* GRB2 (737245): growth factor receptor-bound protein 2 [K04364]
* SOS1 (459171): son of sevenless homolog 1 isoform X2 [K03099]
* SOS2 (452897): son of sevenless homolog 2 isoform X1 [K03099]
* HRAS (466302): GTPase HRas isoform X1 [K02833]
* KRAS (473387): GTPase KRas isoform X1 [K07827]
* NRAS (742713): GTPase NRas [K07828]
* ARAF (100614256): serine/threonine-protein kinase A-Raf isoform X1 [K08845; EC 2.7.11.1]
* BRAF (463781): serine/threonine-protein kinase B-raf isoform X2 [K04365; EC 2.7.11.1]
* RAF1 (460182): RAF proto-oncogene serine/threonine-protein kinase isoform X2 [K04366; EC 2.7.11.1]
* MAP2K1 (450188): dual specificity mitogen-activated protein kinase kinase 1 [K04368; EC 2.7.12.2]
* MAP2K2 (456390): dual specificity mitogen-activated protein kinase kinase 2 isoform X1 [K04369; EC 2.7.12.2]
* MAPK3 (454037): mitogen-activated protein kinase 3 isoform X1 [K04371; EC 2.7.11.24]
* MAPK1 (458680): mitogen-activated protein kinase 1 [K04371; EC 2.7.11.24]
* ELK1 (473591): ETS domain-containing protein Elk-1 [K04375]
* MLH1 (747104): DNA mismatch repair protein Mlh1 isoform X1 [K08734]
* CDH1 (468009): cadherin-1 isoform X1 [K05689]
* CTNNB1 (450183): catenin beta-1 isoform X1 [K02105]
* CTNNA1 (450165): catenin alpha-1 isoform X1 [K05691]
* CTNNA2 (459352): catenin alpha-2 isoform X1 [K05691]
* CTNNA3 (746091): catenin alpha-3 isoform X3 [K05691]
* AXIN1 (453789): axin-1 isoform X1 [K02157]
* AXIN2 (468301): axin-2 isoform X1 [K04385]
* APC (461999): adenomatous polyposis coli protein isoform X10 [K02085]
* APC2 (455551): adenomatous polyposis coli protein 2 isoform X1 [K02085]
* GSK3B (100616510): glycogen synthase kinase-3 beta isoform X1 [K03083; EC 2.7.11.26]
* TCF7 (745839): LOW QUALITY PROTEIN: transcription factor 7 [K02620]
* TCF7L1 (744526): transcription factor 7-like 1 isoform X2 [K04490]
* TCF7L2 (450743): transcription factor 7-like 2 isoform X1 [K04491]
* LEF1 (461425): lymphoid enhancer-binding factor 1 isoform X5 [K04492]
* MYC (464393): myc proto-oncogene protein [K04377]
* CCND1 (747442): G1/S-specific cyclin-D1 [K04503]
* TP53 (455214): cellular tumor antigen p53 isoform X2 [K04451]
* CDKN1A (104001067): cyclin-dependent kinase inhibitor 1 isoform X2 [K06625]
* GADD45G (464585): growth arrest and DNA damage-inducible protein GADD45 gamma [K04402]
* GADD45B (744311): growth arrest and DNA damage-inducible protein GADD45 beta [K04402]
* GADD45A (456929): growth arrest and DNA damage-inducible protein GADD45 alpha isoform X2 [K04402]
* BAX (747093): apoptosis regulator BAX isoform X1 [K02159]
* BAK1 (462616): bcl-2 homologous antagonist/killer [K14021]
* DDB2 (451165): DNA damage-binding protein 2 isoform X2 [K10140]
* POLK (461803): DNA polymerase kappa isoform X3 [K03511; EC 2.7.7.7]
* ERBB2 (454636): receptor tyrosine-protein kinase erbB-2 isoform X1 [K05083; EC 2.7.10.1]

## Compounds on the reference map, across all species
Phosphatidylinositol-3,4,5-trisphosphate

## Related pathways
* MAPK signaling pathway; ErbB signaling pathway; Cytokine-cytokine receptor interaction; Cell cycle; p53 signaling pathway; PI3K-Akt signaling pathway; Wnt signaling pathway; Adherens junction

## References
* Ryan AJ et al. Endometrial cancer. Cell Tissue Res 322:53-61 (2005) doi:10.1007/s00441-005-1109-5
* Lax SF. Molecular genetic pathways in various types of endometrial carcinoma: from a phenotypical to a molecular-based classification. Virchows Arch 444:213-23 (2004) doi:10.1007/s00428-003-0947-3
* Shiozawa T and Konishi I. Early endometrial carcinoma: clinicopathology, hormonal aspects, molecular genetics, diagnosis, and treatment. Int J Clin Oncol 11:13-21 (2006) doi:10.1007/s10147-005-0546-1
* Hecht JL and Mutter GL. Molecular and pathologic aspects of endometrial carcinogenesis. J Clin Oncol 24:4783-91 (2006) doi:10.1200/JCO.2006.06.7173
* Matias-Guiu X et al. Molecular pathology of endometrial hyperplasia and carcinoma. Hum Pathol 32:569-77 (2001) doi:10.1053/hupa.2001.25929
* Slomovitz BM et al. Her-2/neu overexpression and amplification in uterine papillary serous carcinoma. J Clin Oncol 22:3126-32 (2004) doi:10.1200/JCO.2004.11.154
* Saffari B et al. Amplification and overexpression of HER-2/neu (c-erbB2) in endometrial cancers: correlation with overall survival. Cancer Res 55:5693-8 (1995) PMID:7585656
* Kim D and Chung J. Akt: versatile mediator of cell survival and beyond. J Biochem Mol Biol 35:106-15 (2002) doi:10.5483/bmbrep.2002.35.1.106
